Organism: Paralteromonas sediminis. Proteins placed by automatic annotation (unreviewed entries).

Sub-pathway: 5-phospho-alpha-D-ribose 1-diphosphate from D-ribose 5-phosphate (route I)
Step 1 of 1: ribose-phosphate diphosphokinase (EC 2.7.6.1). Genes: prs (DRW07_06445, A0A3N5Y2F0)
  D-ribose 5-phosphate + ATP = 5-phospho-alpha-D-ribose 1-diphosphate + AMP + H(+) [RHEA:15609]

Pathway: 5-phospho-alpha-D-ribose 1-diphosphate biosynthesis (metabolic intermediate biosynthesis) in Paralteromonas sediminis.
